RNA biosynthesis > RNA polymerase II-dependent transcription > transcription elongation > ELONGATOR transcription elongation complex > component ELP3
Sequoiadendron giganteum, MapMan bin assignment (PLAZA 5.0)

Identifier: 15.3.5.2.3
Parent bin: RNA biosynthesis > RNA polymerase II-dependent transcription > transcription elongation > ELONGATOR transcription elongation complex

Genes assigned to this bin (1):
- SEGI_10248
